A KEGG organism pathway
Organism: Psittacula echo (Mauritius parakeet) (Eukaryotes > Animals > Birds > Psittaciformes)
The steps and any description are KEGG's general ones. This genome's genes are matched to them by orthology.
Only part of this genome's gene assignments is listed here.

## Reactions
- 2-Polyprenyl-3-methyl-6-methoxy-1,4-benzoquinone => 2-Polyprenyl-3-methyl-5-hydroxy-6-methoxy-1,4-benzoquinone. 2-Polyprenyl-3-methyl-6-methoxy-1,4-benzoquinone + NADH + Oxygen <=> 2-Polyprenyl-3-methyl-5-hydroxy-6-methoxy-1,4-benzoquinone + NAD+ + H2O (R13408, EC 1.14.13.253). Catalysed by 3-demethoxyubiquinone 3-hydroxylase (NADH): COQ7 (308221857).

This pathway is Ubiquinone and other terpenoid-quinone biosynthesis - Psittacula echo (Mauritius parakeet).
KEGG pathway pech00130
Class: Metabolism > Metabolism of cofactors and vitamins

Ubiquinone (UQ), also called coenzyme Q, and plastoquinone (PQ) are electron carriers in oxidative phosphorylation and photosynthesis, respectively. The quinoid nucleus of ubiquinone is derived from the shikimate pathway; 4-hydroxybenzoate is directly formed from chorismate in bacteria, while it can be formed from either chorismate or tyrosine in yeast. The following biosynthesis of terpenoid moiety involves reactions of prenylation, decarboxylation, and three hydroxylations alternating with three methylations. The order of these reactions are somewhat different between bacteria and yeast. Phylloquinone (vitamin K1), menaquinone (vitamin K2), and tocopherol (vitamin E) are fat-soluble vitamins. Phylloquinone is a compound present in all photosynthetic plants serving as a cofactor for photosystem I-mediated electron transport. Menaquinone is an obligatory component of the electron-transfer pathway in bacteria.

## Modules complete in this genome
- Ubiquinone biosynthesis, eukaryotes, 4-hydroxybenzoate + polyprenyl-PP => ubiquinone (M00128)
